Alanine and Aspartate Metabolism in Mycobacterium wolinskyi ATCC 700010
Subsystem of EMBL GEMs Mycobacterium wolinskyi ATCC 700010, a genome-scale metabolic model of Mycobacterium wolinskyi ATCC 700010. It holds 8 reactions and 13 genes.
The model file names no subsystems; reactions are grouped by the subsystem or pathway that their identifiers have in BiGG, VMH, KEGG or MetaCyc, so a group may be only a fragment of its pathway.

1. Alanine racemase (ALAR), EC 5.1.1.1
   L-Alanine ⇌ D-Alanine  (cytosol)
   Genes: WP_067843607.1

2. D-Amino acid dehydrogenase (DAAD), EC 1.4.99.1
   D-Alanine + FAD + H2O → FADH2 + Ammonium + Pyruvate  (cytosol)
   Genes: WP_085141952.1

3. L-alanine transaminase (ALATA_L), EC 2.6.1.2
   2-Oxoglutarate + L-Alanine ⇌ L-Glutamate + Pyruvate  (cytosol)
   Genes: WP_085145810.1 or WP_085146052.1

4. Aspartate transaminase (ASPTA), EC 2.6.1.1
   2-Oxoglutarate + L-Aspartate ⇌ L-Glutamate + Oxaloacetate  (cytosol)
   Genes: WP_067853401.1 or WP_085143373.1 or WP_085145208.1

5. L-asparaginase (ASNN), EC 3.5.1.38
   L-Asparagine + H2O → L-Aspartate + Ammonium  (cytosol)
   Genes: WP_085145609.1

6. Asparagine synthase (glutamine-hydrolysing) (ASNS1), EC 6.3.5.4
   L-Aspartate + ATP + L-Glutamine + H2O → AMP + L-Asparagine + L-Glutamate + H+ + Diphosphate  (cytosol)
   Genes: WP_085148016.1 or WP_085149218.1

7. L-aspartate oxidase (ASPO1), EC 1.4.3.2
   L-Aspartate + H2O + O2 → Hydrogen peroxide + Ammonium + Oxaloacetate  (cytosol)
   Genes: WP_085145585.1

8. L-aspartase (ASPT), EC 4.3.1.1
   L-Aspartate → Fumarate + Ammonium  (cytosol)
   Genes: WP_085147530.1 or WP_085150294.1

Genes: WP_067843607.1, WP_085145810.1, WP_085146052.1, WP_085145609.1, WP_085148016.1, WP_085149218.1, WP_085145585.1, WP_085147530.1, WP_085150294.1, WP_067853401.1, WP_085143373.1, WP_085145208.1, WP_085141952.1